A KEGG organism pathway
Organism: Panicum virgatum (switchgrass) (Eukaryotes > Plants > Monocots > Grass family)
The steps and any description are KEGG's general ones. This genome's genes are matched to them by orthology.

Genes:
  120703033: DNA polymerase lambda-like [K03512; EC 2.7.7.7, 4.2.99.-]
  120641695: putative DNA ligase 4 isoform X1 [K10777; EC 6.5.1.1]
  120702333: DNA repair protein RAD50 [K10866; EC 3.6.-.-]
  120649818: DNA repair protein XRCC4-like [K10886]
  120688269: DNA repair protein XRCC4-like [K10886]

Name of this pathway: Non-homologous end-joining - Panicum virgatum (switchgrass)
KEGG pathway pvir03450
Class: Genetic Information Processing > Replication and repair
